ergosterol biosynthesis I in Microchloropsis gaditana
Subsystem of 16bestgem Nannochloropsis gaditana, a genome-scale metabolic model of Microchloropsis gaditana. It holds 3 reactions and 5 genes.

1. delta-24-sterol methyltransferase (RXN3O-178)
   S-adenosyl-L-methionine + zymosterol => H+ + S-adenosyl-L-homocysteine + fecosterol  (cytosol)
   Genes: (Naga_100069g3) or (Naga_100140g8) or (Naga_100140g8 and Naga_100069g3)

2. C-8 sterol isomerase (RXN3O-203)
   fecosterol <=> episterol  (cytosol)
   Genes: Naga_100127g13

3. c-5 sterol desaturase (RXN3O-218)
   episterol + dioxygen + 2 a ferrocytochrome b5 + 2 H+ => ergosta-5,7,24(28)-trien-3β-ol + 2 H2O + 2 a ferricytochrome b5  (cytosol)
   Genes: (Naga_100017g62) or (Naga_100461g3)